Protein lipoylation via endogenous pathway in Subsaximicrobium wynnwilliamsii

Class: Protein modification. Proteins placed by automatic annotation (unreviewed entries).

Sub-pathway: protein N(6)-(lipoyl)lysine from octanoyl-[acyl-carrier-protein]
Step 1 of 2: lipoyl(octanoyl) transferase (EC 2.3.1.181). Genes: lipB (ESY86_01750, A0A5C6ZMZ8)
  octanoyl-[ACP] + L-lysyl-[protein] = N(6)-octanoyl-L-lysyl-[protein] + holo-[ACP] + H(+) [RHEA:17665]
Step 2 of 2: lipoyl synthase (EC 2.8.1.8). Genes: lipA (ESY86_05860, A0A5C6ZLX4)
  [[Fe-S] cluster scaffold protein carrying a second [4Fe-4S](2+) cluster] + N(6)-octanoyl-L-lysyl-[protein] + 2 oxidized [2Fe-2S]-[ferredoxin] + 2 S-adenosyl-L-methionine + 4 H(+) = [[Fe-S] cluster scaffold protein] + N(6)-[(R)-dihydrolipoyl]-L-lysyl-[protein] + 4 Fe(3+) + 2 hydrogen sulfide + 2 5'-deoxyadenosine + 2 L-methionine + 2 reduced [2Fe-2S]-[ferredoxin] [RHEA:16585]
